One subsystem of EMBL GEMs Kordia zhangzhouensis MCCC 1A00726, a genome-scale metabolic model of Kordia zhangzhouensis MCCC 1A00726: 3 reactions and 1 gene.
The model file names no subsystems; reactions are grouped by the subsystem or pathway that their identifiers have in BiGG, VMH, KEGG or MetaCyc, so a group may be only a fragment of its pathway.

1. Mevalonate kinase  atp, EC 2.7.1.36
   ATP + R Mevalonate → ADP + H+ + R 5 Phosphomevalonate  (cytosol)

2. Phosphomevalonate kinase, EC 2.7.4.2
   ATP + R 5 Phosphomevalonate → ADP + R 5 Diphosphomevalonate  (cytosol)

3. Diphosphomevalonate decarboxylase, EC 4.1.1.33
   ATP + R 5 Diphosphomevalonate → ADP + CO2 + Isopentenyl diphosphate + Phosphate  (cytosol)
   Genes: WP_046743012.1

Subsystem: Sterol Biosynthesis